Pentose phosphate pathway in Sulfobacillus acidophilus (strain ATCC 700253 / DSM 10332 / NAL)
Subsystem of Path2Models BMID000000140616, a genome-scale metabolic model of Sulfobacillus acidophilus (strain ATCC 700253 / DSM 10332 / NAL). It holds 26 reactions and 39 genes.
The model assigns no subsystems; reactions are grouped by the KEGG pathway of their KEGG reaction, so a group may be only a fragment of its pathway. Arrows are two-way because the pipeline did not curate directions.

1. D-fructose-1,6-bisphosphate D-glyceraldehyde-3-phosphate-lyase (glycerone-phosphate-forming), EC 4.1.2.13
   D-fructofuranose 1,6-bisphosphate(4-) ⇌ D-glyceraldehyde 3-phosphate + glycerone phosphate  (intracellular)
   Genes: Sulac_2577 or Sulac_2855 or MetaCyc_GHYT_2623_MONOMER or MetaCyc_GHYT_2909_MONOMER

2. 2-dehydro-3-deoxy-D-gluconate-6-phosphate D-glyceraldehyde-3-phosphate-lyase, EC 4.1.2.-, 4.1.2.14
   pyruvate + D-glyceraldehyde 3-phosphate ⇌ 2-dehydro-3-deoxy-6-phosphonato-D-gluconate(3-)  (intracellular)
   Genes: Sulac_2169

3. ATP:2-dehydro-3-deoxy-D-gluconate 6-phosphotransferase, EC 2.7.1.45
   H(+) + 2-dehydro-3-deoxy-6-phosphonato-D-gluconate(3-) + ADP ⇌ ATP + 2-dehydro-3-deoxy-D-gluconate  (intracellular)
   Genes: Sulac_2163 or MetaCyc_GHYT_2211_MONOMER

4. 2-deoxy-D-ribose-5-phosphate acetaldehyde-lyase (D-glyceraldehyde-3-phosphate-forming), EC 4.1.2.4
   D-glyceraldehyde 3-phosphate + acetaldehyde ⇌ 2-deoxy-D-ribofuranose 5-phosphate(2-)  (intracellular)
   Genes: Sulac_2501 or MetaCyc_GHYT_2547_MONOMER

5. R02750, EC 2.7.1.15
   H(+) + 2-deoxy-D-ribofuranose 5-phosphate(2-) + ADP ⇌ ATP + Deoxyribose  (intracellular)
   Genes: Sulac_2809

6. 2-deoxy-D-ribose 1-phosphate 1,5-phosphomutase, EC 5.4.2.7
   2-deoxy-alpha-D-ribose 1-phosphate(2-) ⇌ 2-deoxy-D-ribofuranose 5-phosphate(2-)  (intracellular)
   Genes: Sulac_2499 or MetaCyc_GHYT_2545_MONOMER

7. Sedoheptulose-7-phosphate:D-glyceraldehyde-3-phosphate glycolaldehyde transferase, EC 2.2.1.1
   sedoheptulose 7-phosphate(2-) + D-glyceraldehyde 3-phosphate ⇌ D-xylulose 5-phosphate(2-) + D-ribose 5-phosphate  (intracellular)
   Genes: Sulac_2596 or Sulac_2862 or MetaCyc_GHYT_2643_MONOMER or MetaCyc_GHYT_2916_MONOMER

8. ATP:D-ribose-5-phosphate diphosphotransferase, EC 2.7.6.1
   H(+) + AMP + 5-phosphoribosyl diphosphate ⇌ ATP + D-ribose 5-phosphate  (intracellular)
   Genes: Sulac_0174 or MetaCyc_GHYT_186_MONOMER

9. D-Ribose 1,5-phosphomutase, EC 5.4.2.2, 5.4.2.7
   alpha-D-ribose 1-phosphate(2-) ⇌ D-ribose 5-phosphate  (intracellular)
   Genes: Sulac_2499 or Sulac_2873 or MetaCyc_GHYT_2545_MONOMER

10. ATP:D-ribose 5-phosphotransferase, EC 2.7.1.15
   H(+) + ADP + D-ribose 5-phosphate ⇌ ATP + beta-D-ribose  (intracellular)
   Genes: Sulac_2809

11. D-ribose-5-phosphate aldose-ketose-isomerase, EC 5.3.1.20, 5.3.1.6
   D-ribulose 5-phosphate(2-) ⇌ D-ribose 5-phosphate  (intracellular)
   Genes: Sulac_2838 or MetaCyc_GHYT_2892_MONOMER

12. D-Ribulose-5-phosphate 3-epimerase, EC 5.1.3.1
   D-xylulose 5-phosphate(2-) ⇌ D-ribulose 5-phosphate(2-)  (intracellular)
   Genes: Sulac_2508 or Sulac_2857 or MetaCyc_GHYT_2554_MONOMER or MetaCyc_GHYT_2911_MONOMER

13. 6-phospho-D-gluconate:NADP+ 2-oxidoreductase (decarboxylating), EC 1.1.1.-, 1.1.1.44
   CO(2) + D-ribulose 5-phosphate(2-) + NADPH ⇌ 6-phosphonatooxy-D-gluconate + NADP(+)  (intracellular)
   Genes: Sulac_2598 or MetaCyc_GHYT_2645_MONOMER

14. 6-Phospho-D-glucono-1,5-lactone lactonohydrolase, EC 3.1.1.31
   H2O + 6-O-phosphono-D-glucono-1,5-lactone ⇌ H(+) + 6-phosphonatooxy-D-gluconate  (intracellular)
   Genes: Sulac_2601 or MetaCyc_GHYT_2648_MONOMER

15. D-glucose-6-phosphate:NADP+ 1-oxidoreductase, EC 1.1.1.49
   H(+) + 6-O-phosphono-D-glucono-1,5-lactone + NADPH ⇌ NADP(+) + beta-D-glucose 6-phosphate(2-)  (intracellular)
   Genes: Sulac_2599 or MetaCyc_GHYT_2646_MONOMER

16. alpha-D-Glucose 6-phosphate ketol-isomerase, EC 5.1.3.15, 5.3.1.9
   alpha-D-glucose 6-phosphate(2-) ⇌ beta-D-glucose 6-phosphate(2-)  (intracellular)
   Genes: Sulac_2597

17. D-gluconate:NADP+ 2-oxidoreductase, EC 1.1.1.215
   H(+) + 2-dehydro-D-gluconate + NADPH ⇌ D-gluconate + NADP(+)  (intracellular)
   Genes: MetaCyc_GHYT_3390_MONOMER

18. D-Glucono-1,5-lactone lactonohydrolase, EC 3.1.1.17
   H2O + D-glucono-1,5-lactone ⇌ H(+) + D-gluconate  (intracellular)

19. D-Fructose 6-phosphate:D-glyceraldehyde-3-phosphate glycolaldehyde transferase, EC 2.2.1.1
   D-xylulose 5-phosphate(2-) + D-erythrose 4-phosphate(2-) ⇌ D-glyceraldehyde 3-phosphate + beta-D-fructofuranose 6-phosphate(2-)  (intracellular)
   Genes: Sulac_2596 or Sulac_2862 or MetaCyc_GHYT_2643_MONOMER or MetaCyc_GHYT_2916_MONOMER

20. sedoheptulose-7-phosphate:D-glyceraldehyde-3-phosphate glyceronetransferase, EC 2.2.1.2
   D-erythrose 4-phosphate(2-) + beta-D-fructofuranose 6-phosphate(2-) ⇌ sedoheptulose 7-phosphate(2-) + D-glyceraldehyde 3-phosphate  (intracellular)
   Genes: Sulac_2597

21. D-Xylulose 5-phosphate D-glyceraldehyde-3-phosphate-lyase (adding phosphate; acetyl-phosphate-forming), EC 4.1.2.22, 4.1.2.9
   H2O + acetyl phosphate(2-) + D-glyceraldehyde 3-phosphate ⇌ D-xylulose 5-phosphate(2-) + phosphate  (intracellular)

22. ATP:D-fructose-6-phosphate 1-phosphotransferase, EC 2.7.1.11
   H(+) + D-fructofuranose 1,6-bisphosphate(4-) + ADP ⇌ ATP + beta-D-fructofuranose 6-phosphate(2-)  (intracellular)
   Genes: Sulac_3347 or Sulac_2867 or MetaCyc_GHYT_3405_MONOMER

23. D-Fructose-1,6-bisphosphate 1-phosphohydrolase, EC 3.1.3.11
   H2O + D-fructofuranose 1,6-bisphosphate(4-) ⇌ beta-D-fructofuranose 6-phosphate(2-) + phosphate  (intracellular)
   Genes: Sulac_2867 or Sulac_3347 or MetaCyc_GHYT_2921_MONOMER

24. alpha-D-Glucose 6-phosphate ketol-isomerase, EC 5.3.1.9
   beta-D-fructofuranose 6-phosphate(2-) ⇌ alpha-D-glucose 6-phosphate(2-)  (intracellular)
   Genes: Sulac_2597

25. ADP:D-fructose-6-phosphate 1-phosphotransferase, EC 2.7.1.146
   H(+) + AMP + D-fructofuranose 1,6-bisphosphate(4-) ⇌ ADP + beta-D-fructofuranose 6-phosphate(2-)  (intracellular)
   Genes: Sulac_2867 or Sulac_3347

26. ATP:(R)-glycerate 2-phosphotransferase, EC 2.7.1.165, 2.7.1.31
   H(+) + 2-phospho-D-glycerate + ADP ⇌ D-glycerate + ATP  (intracellular)
   Genes: MetaCyc_GHYT_245_MONOMER or MetaCyc_GHYT_3556_MONOMER

Genes: Sulac_2577, Sulac_2855, MetaCyc_GHYT_2623_MONOMER, MetaCyc_GHYT_2909_MONOMER, Sulac_3347, Sulac_2867, MetaCyc_GHYT_3405_MONOMER, MetaCyc_GHYT_2921_MONOMER, Sulac_2597, Sulac_2169, Sulac_2809, Sulac_2499, MetaCyc_GHYT_2545_MONOMER, Sulac_2501, MetaCyc_GHYT_2547_MONOMER, Sulac_0174, MetaCyc_GHYT_186_MONOMER, Sulac_2873, Sulac_2596, Sulac_2862, MetaCyc_GHYT_2643_MONOMER, MetaCyc_GHYT_2916_MONOMER, Sulac_2838, MetaCyc_GHYT_2892_MONOMER, Sulac_2508, Sulac_2857, MetaCyc_GHYT_2554_MONOMER, MetaCyc_GHYT_2911_MONOMER, Sulac_2598, MetaCyc_GHYT_2645_MONOMER, Sulac_2601, MetaCyc_GHYT_2648_MONOMER, Sulac_2599, MetaCyc_GHYT_2646_MONOMER, Sulac_2163, MetaCyc_GHYT_2211_MONOMER, MetaCyc_GHYT_3390_MONOMER, MetaCyc_GHYT_245_MONOMER, MetaCyc_GHYT_3556_MONOMER